Organism: Zea mays
Source: MapMan bin assignment (PLAZA 5.0)

Catalytic subunit alpha (4):
- LOC100192108 (uncharacterized LOC100192108)
- LOC100384241 (uncharacterized LOC100384241)
- LOC542687 (SNF1-related protein kinase)
- LOC103647175 (SNF1-related protein kinase catalytic subunit alpha KIN10-like)

Regulatory subunit beta (7):
LOC103650640, LOC100283783, LOC100285804, LOC103634586, LOC100283166, Zm00001eb139330, LOC103633589

Regulatory subunit gamma (4):
LOC100280507 LOC100286384 LOC100384442 LOC103651458

Regulatory subunit betagamma (4):
LOC541867 LOC542544 LOC100279316 LOC100284094

MapMan bin: Protein modification > phosphorylation > CAMK protein kinase superfamily > SNF1-related SnRK1 kinase complex
Identifier: 18.4.5.1
Parent bin: Protein modification > phosphorylation > CAMK protein kinase superfamily
Child terms with annotated genes: Protein modification > phosphorylation > CAMK protein kinase superfamily > SNF1-related SnRK1 kinase complex > catalytic subunit alpha (4); Protein modification > phosphorylation > CAMK protein kinase superfamily > SNF1-related SnRK1 kinase complex > regulatory subunit beta (7); Protein modification > phosphorylation > CAMK protein kinase superfamily > SNF1-related SnRK1 kinase complex > regulatory subunit gamma (4); Protein modification > phosphorylation > CAMK protein kinase superfamily > SNF1-related SnRK1 kinase complex > regulatory subunit betagamma (4)
